# Photosynthesis > photophosphorylation > photosystem II > assembly > assembly factor (PAM68)

Organism: Digitaria exilis
Source: MapMan bin assignment (PLAZA 5.0)

Genes assigned to this bin (1):
- Dexi9B01G0045450

Identifier: 1.1.1.3.14
Parent bin: Photosynthesis > photophosphorylation > photosystem II > assembly
